Hexose metabolism in Gossypium trilobum

Class: Carbohydrate metabolism. Proteins placed by automatic annotation (unreviewed entries).

Member: aldose 1-epimerase (EC 5.1.3.3). Genes: Gotri_014682 (A0A7J9DXJ0), Gotri_017640 (A0A7J9E8K6), Gotri_027016 (A0A7J9FUR1)
  alpha-D-glucose = beta-D-glucose [RHEA:10264]
Member: hexokinase (EC 2.7.1.1). Genes: Gotri_005511 (A0A7J9EX98)
  a D-hexose + ATP = a D-hexose 6-phosphate + ADP + H(+) [RHEA:22740]
  D-fructose + ATP = D-fructose 6-phosphate + ADP + H(+) [RHEA:16125]
Other members. Genes: Gotri_016286 (A0A7J9E312), Gotri_017789 (A0A7J9E7W7), Gotri_009967 (A0A7J9EP03), Gotri_005059 (A0A7J9EVC2), Gotri_003617 (A0A7J9F221), Gotri_001835 (A0A7J9FFZ7)
